Pathway: Longevity regulating pathway - multiple species - Zeus faber (John dory)
KEGG pathway zfa04213
Organism: Zeus faber (John dory) (Eukaryotes > Animals > Fishes > Zeiformes)
Projected from a reference pathway through KEGG orthologs, so not all of it need apply to this organism.
Only part of this genome's gene assignments is listed here.
Class: Organismal Systems > Aging

[Interactions and regulation (reference wiring, genes placed by orthology)]
- igf1 activates igf1ra.
- LOC307240582/LOC307246830 activates pik3ca group (pik3ca, pik3cb, pik3cd, pik3r3b, pik3r2, pik3r1, LOC307238242, LOC307247571, LOC307233178, LOC307238264).
- pik3ca group activates Phosphatidylinositol-3,4,5-trisphosphate.
- 3',5'-Cyclic AMP activates prkacab group (prkacab, prkacaa, prkacba, LOC307237946).
- prkacab group inhibits foxo1a by phosphorylation.
- foxo1a induces expression of sod2 and atg5.
- prkag3a group (prkag3a, prkag1, prkag3b, LOC307238403) inhibits mtor/akt1s1.
- mtor/akt1s1 activates rps6kb1b/LOC307228789 by phosphorylation.
- insb group (insb, igf1, LOC307239654, LOC307240468) activates igf1ra.
- igf1ra activates LOC307240582/LOC307246830 and pik3ca group.
- prkag3a group inhibits mtor.
- mtor activates rps6kb1b/LOC307228789 by phosphorylation.
- LOC307240582/LOC307246830 activates pik3cb group (pik3ca, pik3cb, pik3cd, LOC307238242, LOC307247571).
- pik3cb group activates Phosphatidylinositol-3,4,5-trisphosphate.

[Genes]
- pik3ca (307231058): phosphatidylinositol-4,5-bisphosphate 3-kinase catalytic subunit alpha/beta/delta [K00922; EC 2.7.1.153]
- pik3cb (307234629): phosphatidylinositol-4,5-bisphosphate 3-kinase catalytic subunit alpha/beta/delta [K00922; EC 2.7.1.153]
- LOC307238242 (307238242): phosphatidylinositol-4,5-bisphosphate 3-kinase catalytic subunit alpha/beta/delta [K00922; EC 2.7.1.153]
- pik3cd (307241691): phosphatidylinositol-4,5-bisphosphate 3-kinase catalytic subunit alpha/beta/delta [K00922; EC 2.7.1.153]
- LOC307247571 (307247571): phosphatidylinositol-4,5-bisphosphate 3-kinase catalytic subunit alpha/beta/delta [K00922; EC 2.7.1.153]
- LOC307233178 (307233178): phosphoinositide-3-kinase regulatory subunit alpha/beta/delta [K02649]
- pik3r3b (307235478): phosphoinositide-3-kinase regulatory subunit alpha/beta/delta [K02649]
- LOC307238264 (307238264): phosphoinositide-3-kinase regulatory subunit alpha/beta/delta [K02649]
- pik3r2 (307238455): phosphoinositide-3-kinase regulatory subunit alpha/beta/delta [K02649]
- pik3r1 (307243249): phosphoinositide-3-kinase regulatory subunit alpha/beta/delta [K02649]
- prkacab (307229689): protein kinase A [K04345; EC 2.7.11.11]
- prkacaa (307237533): protein kinase A [K04345; EC 2.7.11.11]
- LOC307237946 (307237946): protein kinase A [K04345; EC 2.7.11.11]
- prkacba (307240076): protein kinase A [K04345; EC 2.7.11.11]
- insb (307235938): insulin [K04526]
- LOC307239654 (307239654): insulin [K04526]
- LOC307240468 (307240468): insulin [K04526]
- sod2 (307227543): superoxide dismutase [Mn], mitochondrial [K04564; EC 1.15.1.1]
- LOC307228789 (307228789): ribosomal protein S6 kinase beta [K04688; EC 2.7.11.1]
- rps6kb1b (307235208): ribosomal protein S6 kinase beta [K04688; EC 2.7.11.1]
- igf1ra (307232054): insulin-like growth factor 1 receptor [K05087; EC 2.7.10.1]
- igf1 (307246619): insulin-like growth factor 1 [K05459]
- LOC307229945 (307229945): histone deacetylase 1/2 [K06067; EC 3.5.1.98]
- LOC307239513 (307239513): histone deacetylase 1/2 [K06067; EC 3.5.1.98]
- prkag3a (307227279): 5'-AMP-activated protein kinase, regulatory gamma subunit [K07200]
- prkag1 (307230838): 5'-AMP-activated protein kinase, regulatory gamma subunit [K07200]
- LOC307238403 (307238403): 5'-AMP-activated protein kinase, regulatory gamma subunit [K07200]
- prkag3b (307244503): 5'-AMP-activated protein kinase, regulatory gamma subunit [K07200]
- foxo1a (307235134): forkhead box protein O1 [K07201]
- mtor (307241733): serine/threonine-protein kinase mTOR [K07203; EC 2.7.11.1]
- atg5 (307233711): autophagy-related protein 5 [K08339]
- hspb6 (307234361): crystallin, alpha B [K09542]
- LOC307239655 (307239655): crystallin, alpha B [K09542]
- LOC307240582 (307240582): insulin receptor substrate 1 [K16172]
- LOC307246830 (307246830): insulin receptor substrate 1 [K16172]
- akt1s1 (307236747): proline-rich AKT1 substrate 1 [K16184]
